Regulon: Kaladp0003s0049 targets (part 2 of 2)
Species: Kalanchoe laxiflora
Database: PlantRegMap
Method: promoter scan with the factor's binding motif, no further support

Genes with the motif in their promoter, continued:
Kaladp0091s0151, Kaladp0024s0738, Kaladp0016s0187, Kaladp0036s0079, Kaladp0050s0016, Kaladp0042s0233, Kaladp0101s0015, Kaladp1322s0001, Kaladp0098s0131, Kaladp0010s0011, Kaladp0039s0633, Kaladp0048s0653, Kaladp0093s0022, Kaladp0266s0017, Kaladp0055s0315, Kaladp0046s0332, Kaladp0674s0057, Kaladp0008s0154, Kaladp0071s0317, Kaladp0001s0165, Kaladp0020s0180, Kaladp0101s0279, Kaladp0059s0085, Kaladp0028s0045, Kaladp0024s0612,
Kaladp0589s0013, Kaladp0606s0017, Kaladp0018s0003, Kaladp0040s0378, Kaladp0024s0024, Kaladp0103s0037, Kaladp0047s0207, Kaladp0011s0843, Kaladp0059s0035, Kaladp0054s0008, Kaladp0024s0711, Kaladp0048s0657, Kaladp0095s0215, Kaladp0024s0312, Kaladp0060s0409, Kaladp0038s0087, Kaladp0048s0465, Kaladp0348s0003, Kaladp0472s0021, Kaladp0178s0001, Kaladp0045s0518, Kaladp0008s0882, Kaladp0048s0283, Kaladp0044s0010, Kaladp0060s0371,
Kaladp0038s0020, Kaladp0068s0254, Kaladp0024s0765, Kaladp0095s0734, Kaladp0040s0093, Kaladp0098s0105, Kaladp0076s0345, Kaladp1256s0001, Kaladp0061s0037, Kaladp0809s0029, Kaladp0018s0170, Kaladp0062s0092, Kaladp0045s0139, Kaladp0004s0013, Kaladp0034s0054, Kaladp0024s0097, Kaladp0131s0037, Kaladp0015s0193, Kaladp0015s0057, Kaladp0011s0487, Kaladp0088s0110, Kaladp0039s0278, Kaladp0028s0005, Kaladp0055s0059, Kaladp0024s0337,
Kaladp0051s0036, Kaladp0040s0284, Kaladp0098s0047, Kaladp0032s0403, Kaladp0060s0185, Kaladp0095s0356, Kaladp0666s0002, Kaladp0040s0266, Kaladp0053s0078, Kaladp0060s0426, Kaladp0023s0097, Kaladp0008s0411, Kaladp0068s0144, Kaladp0071s0117, Kaladp0040s0732, Kaladp0048s0430, Kaladp0101s0319, Kaladp0024s0944, Kaladp0040s0483, Kaladp0095s0093, Kaladp0053s0555, Kaladp0032s0455, Kaladp0024s0012, Kaladp0053s0426, Kaladp0055s0060,
Kaladp0030s0049, Kaladp0064s0025, Kaladp0055s0464, Kaladp0030s0142, Kaladp0042s0262, Kaladp0016s0190, Kaladp0037s0213, Kaladp0059s0013, Kaladp0071s0324, Kaladp0079s0018, Kaladp0018s0280, Kaladp0024s0644, Kaladp0032s0007, Kaladp0095s0432, Kaladp0079s0022, Kaladp0042s0331, Kaladp0039s0459, Kaladp0053s0389, Kaladp0095s0242, Kaladp0010s0148, Kaladp0011s0021, Kaladp0964s0019, Kaladp0029s0038, Kaladp0069s0023, Kaladp0080s0139,
Kaladp0058s0231, Kaladp0001s0143, Kaladp0025s0023, Kaladp0016s0192, Kaladp0016s0224, Kaladp0027s0042, Kaladp0001s0264, Kaladp0007s0066, Kaladp0011s0030, Kaladp0046s0036, Kaladp0039s0383, Kaladp0001s0142, Kaladp1144s0006, Kaladp0047s0092, Kaladp0081s0243, Kaladp0036s0042, Kaladp0098s0221, Kaladp0062s0068, Kaladp0076s0099, Kaladp0011s0437, Kaladp0559s0003, Kaladp0748s0043, Kaladp1001s0006, Kaladp0057s0071, Kaladp0064s0099,
Kaladp0034s0157, Kaladp0061s0099, Kaladp0040s0129, Kaladp0550s0058, Kaladp0039s0740, Kaladp0042s0047, Kaladp0016s0186, Kaladp0395s0037, Kaladp0011s1227, Kaladp0037s0027, Kaladp0095s0136, Kaladp0060s0267, Kaladp0016s0241, Kaladp0058s0619, Kaladp0039s0581, Kaladp0055s0291, Kaladp0096s0051, Kaladp0036s0289, Kaladp0033s0239, Kaladp0051s0026, Kaladp0048s0061, Kaladp0095s0293, Kaladp0095s0267, Kaladp0040s0114, Kaladp0011s1182,
Kaladp0046s0085, Kaladp0040s0545, Kaladp1221s0041, Kaladp0871s0001, Kaladp0067s0196, Kaladp0098s0229, Kaladp0040s0580, Kaladp0046s0143, Kaladp0039s0648, Kaladp0016s0160, Kaladp0008s0001, Kaladp0062s0162, Kaladp0008s0848, Kaladp0071s0035, Kaladp0095s0231, Kaladp0877s0005, Kaladp0423s0006, Kaladp0024s0881, Kaladp0018s0242, Kaladp0095s0228, Kaladp0008s0495, Kaladp0071s0349, Kaladp0089s0133, Kaladp0043s0072, Kaladp1016s0007,
Kaladp0053s0632, Kaladp0020s0114, Kaladp0020s0019, Kaladp0071s0171, Kaladp0070s0032, Kaladp0010s0191, Kaladp0015s0191, Kaladp0055s0370, Kaladp0076s0209, Kaladp0015s0070, Kaladp0008s0235, Kaladp0047s0071, Kaladp0050s0227, Kaladp0172s0011, Kaladp0026s0008, Kaladp0011s0588, Kaladp0102s0131, Kaladp0022s0105, Kaladp0070s0098, Kaladp0032s0179, Kaladp0095s0062, Kaladp0081s0282, Kaladp0095s0172, Kaladp0027s0017, Kaladp0039s0494,
Kaladp0029s0096, Kaladp0087s0038, Kaladp0101s0135, Kaladp0053s0181, Kaladp0008s0476, Kaladp0040s0257, Kaladp0024s0200, Kaladp0039s0384, Kaladp0197s0005, Kaladp0071s0241, Kaladp0868s0028, Kaladp0034s0108, Kaladp0058s0076, Kaladp0020s0078, Kaladp0076s0214, Kaladp0020s0140, Kaladp0070s0148, Kaladp0022s0034, Kaladp0036s0203, Kaladp0047s0018, Kaladp0042s0229, Kaladp0042s0304, Kaladp0048s0367, Kaladp0060s0144, Kaladp0099s0053,
Kaladp0088s0075, Kaladp0024s0841, Kaladp0266s0031, Kaladp0055s0208, Kaladp0094s0100, Kaladp0037s0180, Kaladp0011s0054, Kaladp0748s0035, Kaladp0039s0233, Kaladp0040s0140, Kaladp0014s0038, Kaladp0056s0049, Kaladp0074s0004, Kaladp0059s0274, Kaladp0208s0015, Kaladp0041s0033, Kaladp0006s0107, Kaladp0050s0022, Kaladp0046s0259, Kaladp0071s0202, Kaladp0095s0832, Kaladp0024s0526, Kaladp0033s0091, Kaladp1246s0017, Kaladp0033s0291,
Kaladp0011s0693, Kaladp0095s0090, Kaladp0921s0015, Kaladp0071s0188, Kaladp0039s0686, Kaladp0039s0730, Kaladp0047s0045, Kaladp0148s0001, Kaladp0040s0682, Kaladp0009s0014, Kaladp0043s0098, Kaladp0081s0259, Kaladp0040s0517, Kaladp0921s0014, Kaladp0053s0018, Kaladp0048s0521, Kaladp0053s0109, Kaladp0047s0142, Kaladp0059s0115, Kaladp0014s0034, Kaladp0086s0052, Kaladp0047s0163, Kaladp0008s0803, Kaladp0028s0101, Kaladp0076s0236,
Kaladp0056s0051, Kaladp0101s0281, Kaladp0018s0226, Kaladp0045s0134, Kaladp0099s0060, Kaladp0016s0131, Kaladp0008s0409, Kaladp0037s0215, Kaladp0032s0173, Kaladp0010s0046, Kaladp0515s0110, Kaladp0055s0127, Kaladp0098s0151, Kaladp0008s0407, Kaladp0048s0389, Kaladp0761s0001, Kaladp0068s0270, Kaladp0043s0261, Kaladp0074s0060, Kaladp0058s0125, Kaladp0032s0227, Kaladp0009s0007, Kaladp0046s0112, Kaladp0067s0226, Kaladp0055s0404,
Kaladp0045s0106, Kaladp0008s0912, Kaladp0048s0079, Kaladp0037s0413, Kaladp0514s0001, Kaladp0084s0046, Kaladp0066s0092, Kaladp0081s0136, Kaladp0010s0146, Kaladp0037s0232, Kaladp0039s0711, Kaladp0909s0001, Kaladp0045s0528, Kaladp0008s0551, Kaladp0048s0797, Kaladp0096s0056, Kaladp0100s0070, Kaladp0098s0057, Kaladp0012s0015, Kaladp0043s0105, Kaladp0023s0072, Kaladp0040s0237, Kaladp0085s0077, Kaladp0062s0187, Kaladp0035s0023,
Kaladp0091s0093, Kaladp0038s0138, Kaladp0059s0017, Kaladp0674s0087, Kaladp0079s0088, Kaladp0550s0052, Kaladp0427s0002, Kaladp0055s0043, Kaladp0069s0065, Kaladp0964s0006, Kaladp0040s0239, Kaladp1279s0002, Kaladp0094s0007, Kaladp0006s0009, Kaladp0001s0217, Kaladp0047s0161, Kaladp0072s0093, Kaladp0067s0094, Kaladp0020s0202, Kaladp0058s0181, Kaladp0051s0041, Kaladp0016s0194, Kaladp1201s0015, Kaladp0028s0099, Kaladp0022s0103,
Kaladp0048s0533, Kaladp0058s0394, Kaladp0033s0298, Kaladp0058s0073, Kaladp0561s0002, Kaladp0075s0043, Kaladp0018s0145, Kaladp0011s0272, Kaladp0747s0020, Kaladp0016s0066, Kaladp0033s0222, Kaladp0055s0024, Kaladp0071s0205, Kaladp0011s0301, Kaladp0809s0048, Kaladp0055s0267, Kaladp0092s0065, Kaladp0067s0258, Kaladp0566s0004, Kaladp0024s0488, Kaladp0024s0243, Kaladp0033s0113, Kaladp0040s0151, Kaladp0571s0001, Kaladp0089s0121,
Kaladp0018s0259, Kaladp0050s0021, Kaladp0057s0099, Kaladp0878s0037, Kaladp0008s0430, Kaladp0082s0103, Kaladp0081s0140, Kaladp0020s0172, Kaladp0008s0290, Kaladp0037s0051, Kaladp0056s0005, Kaladp0029s0147, Kaladp0005s0059, Kaladp0001s0330, Kaladp0608s0002, Kaladp0010s0016, Kaladp0060s0312, Kaladp0037s0217, Kaladp0015s0196, Kaladp0011s0069, Kaladp1262s0003, Kaladp0071s0381, Kaladp0039s0034, Kaladp0003s0153, Kaladp0062s0202,
Kaladp0035s0033, Kaladp0095s0122, Kaladp0053s0655, Kaladp0060s0232, Kaladp0101s0048, Kaladp0011s1167, Kaladp0087s0104, Kaladp0036s0134, Kaladp1205s0003, Kaladp0070s0127, Kaladp0063s0057, Kaladp0059s0049, Kaladp0040s0024, Kaladp0034s0163, Kaladp0001s0216, Kaladp0024s0997, Kaladp0095s0699, Kaladp0550s0079, Kaladp0040s0714, Kaladp0059s0346, Kaladp0964s0028, Kaladp0067s0120, Kaladp0070s0082, Kaladp0088s0089, Kaladp0071s0422,
Kaladp0034s0214, Kaladp0469s0001, Kaladp0053s0399, Kaladp0062s0170, Kaladp0060s0468, Kaladp0674s0191, Kaladp0034s0156, Kaladp0061s0137, Kaladp0095s0283, Kaladp0012s0040, Kaladp0067s0123, Kaladp0058s0321, Kaladp0048s0241, Kaladp0047s0214, Kaladp0024s0505, Kaladp0577s0007, Kaladp0043s0109, Kaladp0046s0115, Kaladp0058s0092, Kaladp0550s0044, Kaladp0034s0164, Kaladp0033s0033, Kaladp0093s0005, Kaladp0019s0069, Kaladp0996s0008,
Kaladp0020s0018, Kaladp0048s0588, Kaladp0074s0065, Kaladp0081s0159, Kaladp0018s0184, Kaladp0779s0019, Kaladp0015s0198, Kaladp0037s0192, Kaladp0081s0064, Kaladp0068s0143, Kaladp0082s0034, Kaladp0073s0134, Kaladp0048s0913, Kaladp0068s0279, Kaladp0048s0027, Kaladp0102s0126, Kaladp0046s0049, Kaladp0457s0009, Kaladp0033s0315, Kaladp0079s0106, Kaladp0037s0018, Kaladp0033s0226, Kaladp0081s0304, Kaladp0058s0140, Kaladp0168s0015,
Kaladp0067s0041, Kaladp0047s0069, Kaladp0060s0316, Kaladp0055s0373, Kaladp0095s0779, Kaladp0011s1009, Kaladp0045s0043, Kaladp0101s0295, Kaladp0008s0908, Kaladp0040s0582, Kaladp0008s0124, Kaladp0003s0065, Kaladp0018s0123, Kaladp0037s0006, Kaladp0018s0192, Kaladp0055s0501, Kaladp0048s0594, Kaladp0042s0354, Kaladp0011s1339, Kaladp0050s0034, Kaladp0024s0452, Kaladp0032s0095, Kaladp0081s0194, Kaladp0071s0019, Kaladp0095s0774,
Kaladp0063s0028, Kaladp0053s0178, Kaladp0087s0185, Kaladp0076s0339, Kaladp0043s0055, Kaladp0067s0073, Kaladp0008s0550, Kaladp0096s0162, Kaladp0030s0107, Kaladp0081s0235, Kaladp0011s1309, Kaladp0056s0099, Kaladp0011s0508, Kaladp0057s0027, Kaladp0418s0035, Kaladp0053s0701, Kaladp0016s0151, Kaladp0033s0001, Kaladp0050s0319, Kaladp0024s0014, Kaladp0070s0046, Kaladp0490s0014, Kaladp0515s0049, Kaladp0048s0168, Kaladp0040s0583,
Kaladp0086s0022, Kaladp0042s0349, Kaladp0040s0380, Kaladp0071s0015, Kaladp0096s0018, Kaladp0071s0424, Kaladp0024s0164, Kaladp0087s0081, Kaladp0082s0147, Kaladp0098s0254, Kaladp1207s0004, Kaladp0058s0239, Kaladp0076s0196, Kaladp1303s0001, Kaladp0068s0023, Kaladp0039s0421, Kaladp0058s0080, Kaladp0084s0011, Kaladp0070s0047, Kaladp0069s0090, Kaladp0036s0304, Kaladp0053s0177, Kaladp0015s0115, Kaladp0092s0011, Kaladp0101s0027,
Kaladp0093s0163, Kaladp0045s0092, Kaladp0016s0107, Kaladp0037s0251, Kaladp0083s0021, Kaladp0011s0873, Kaladp0074s0036, Kaladp0058s0393, Kaladp0024s0914, Kaladp0068s0076, Kaladp0102s0160, Kaladp0011s0856, Kaladp0101s0204, Kaladp0515s0200, Kaladp0040s0221, Kaladp0059s0043, Kaladp0068s0077, Kaladp0096s0079, Kaladp0075s0017, Kaladp0061s0145, Kaladp0039s0354, Kaladp0024s0574, Kaladp0008s0849, Kaladp0011s0165, Kaladp0048s0453,
Kaladp0098s0082, Kaladp0921s0001, Kaladp0026s0107, Kaladp0080s0111, Kaladp0046s0019, Kaladp0561s0008, Kaladp0072s0018, Kaladp0006s0003, Kaladp0607s0034, Kaladp0080s0066, Kaladp0040s0669, Kaladp0093s0111, Kaladp0062s0058, Kaladp0093s0188, Kaladp0096s0019, Kaladp0100s0010, Kaladp0015s0120, Kaladp0048s0490, Kaladp0011s1299, Kaladp0033s0255, Kaladp0101s0121, Kaladp0001s0098, Kaladp0095s0614, Kaladp0442s0045, Kaladp0011s1190,
Kaladp0050s0185, Kaladp0085s0099, Kaladp0058s0017, Kaladp0058s0283, Kaladp0515s0156, Kaladp0071s0014, Kaladp0053s0652, Kaladp0037s0244, Kaladp0048s0432, Kaladp0043s0234, Kaladp0058s0029, Kaladp0674s0104, Kaladp0101s0234, Kaladp0016s0155, Kaladp0011s0530, Kaladp0034s0118, Kaladp0096s0104, Kaladp0047s0164, Kaladp0095s0188, Kaladp0062s0161, Kaladp0008s0183, Kaladp0081s0049, Kaladp0043s0273, Kaladp0007s0081, Kaladp0014s0005,
Kaladp0040s0630, Kaladp0057s0032, Kaladp0026s0039, Kaladp0674s0091, Kaladp0049s0008, Kaladp1006s0007, Kaladp0047s0213, Kaladp0011s0001, Kaladp0045s0036, Kaladp0057s0017, Kaladp0095s0098, Kaladp0081s0250, Kaladp0011s0189, Kaladp0008s0490, Kaladp0515s0058, Kaladp0029s0064, Kaladp0011s0163, Kaladp0093s0080, Kaladp0045s0064, Kaladp0024s0002, Kaladp0092s0025, Kaladp0067s0048, Kaladp0906s0006, Kaladp0067s0095, Kaladp0057s0119,
Kaladp0024s0386, Kaladp0674s0144, Kaladp0069s0047, Kaladp0024s0133, Kaladp0515s0181, Kaladp0008s0530, Kaladp0018s0269, Kaladp0055s0411, Kaladp1222s0013, Kaladp0032s0078, Kaladp0053s0118, Kaladp0076s0030, Kaladp0083s0064, Kaladp0043s0210, Kaladp0084s0020, Kaladp0864s0003, Kaladp0071s0146, Kaladp0023s0060, Kaladp0808s0004, Kaladp0043s0206, Kaladp0060s0001, Kaladp0051s0099, Kaladp0031s0028, Kaladp0059s0320, Kaladp0031s0097,
Kaladp0079s0023, Kaladp0060s0427, Kaladp0472s0003, Kaladp0034s0059, Kaladp0095s0657, Kaladp0039s0192, Kaladp0840s0038, Kaladp0058s0322, Kaladp0040s0185, Kaladp0515s0191, Kaladp0098s0093, Kaladp0863s0021, Kaladp0067s0118, Kaladp0046s0093, Kaladp0020s0228, Kaladp0081s0008, Kaladp0016s0323, Kaladp0038s0141, Kaladp0102s0036, Kaladp0476s0012, Kaladp0034s0019, Kaladp0048s0214, Kaladp0024s0655, Kaladp0053s0672, Kaladp0076s0348,
Kaladp0878s0001, Kaladp0018s0248, Kaladp0374s0002, Kaladp0926s0007, Kaladp0101s0106, Kaladp0033s0206, Kaladp1222s0049, Kaladp0084s0022, Kaladp0035s0006, Kaladp0048s0484, Kaladp0064s0147, Kaladp0868s0021, Kaladp0053s0062, Kaladp0033s0243, Kaladp0016s0184, Kaladp0168s0009, Kaladp0001s0218, Kaladp0071s0399, Kaladp0042s0010, Kaladp0049s0010, Kaladp0026s0077, Kaladp0093s0154, Kaladp0081s0354, Kaladp0033s0032, Kaladp0045s0199,
Kaladp0089s0124, Kaladp0050s0115, Kaladp0053s0012, Kaladp0550s0066, Kaladp0007s0032, Kaladp0515s0161, Kaladp0095s0404, Kaladp0095s0429, Kaladp0024s0057, Kaladp0039s0205, Kaladp0515s0125, Kaladp0008s0440, Kaladp0058s0291, Kaladp0085s0014, Kaladp0809s0128, Kaladp0082s0080, Kaladp0457s0010, Kaladp0441s0003, Kaladp0037s0229, Kaladp0024s0210, Kaladp0057s0107, Kaladp1305s0004, Kaladp0998s0003, Kaladp0878s0010, Kaladp0037s0194,
Kaladp0090s0068, Kaladp0073s0017, Kaladp0053s0492, Kaladp0167s0005, Kaladp0055s0104, Kaladp0058s0607, Kaladp0045s0381, Kaladp0024s0060, Kaladp0472s0025, Kaladp0024s0481, Kaladp0037s0061, Kaladp0102s0132, Kaladp0001s0104, Kaladp0099s0005, Kaladp0058s0623, Kaladp0055s0366, Kaladp0040s0265, Kaladp0057s0109, Kaladp0032s0367, Kaladp0098s0206, Kaladp0057s0149, Kaladp0068s0017, Kaladp0055s0091, Kaladp1006s0006, Kaladp0054s0031,
Kaladp0058s0544, Kaladp0023s0088, Kaladp0032s0120, Kaladp0172s0005, Kaladp0087s0114, Kaladp0019s0042, Kaladp0058s0370, Kaladp0008s0631, Kaladp0058s0308, Kaladp0068s0177, Kaladp0095s0163, Kaladp0009s0019, Kaladp0015s0148, Kaladp0068s0243, Kaladp0094s0090, Kaladp0058s0043, Kaladp0055s0462, Kaladp0067s0186, Kaladp0046s0090, Kaladp0101s0090, Kaladp0058s0443, Kaladp0045s0016, Kaladp0048s0146, Kaladp1304s0002, Kaladp0018s0034,
Kaladp0042s0123, Kaladp0022s0132, Kaladp0055s0242, Kaladp0098s0188, Kaladp0753s0002, Kaladp0016s0259, Kaladp0018s0153, Kaladp0011s0394, Kaladp0103s0005, Kaladp0039s0476, Kaladp0092s0085, Kaladp0254s0010, Kaladp0022s0230, Kaladp0044s0106, Kaladp0891s0013, Kaladp0049s0070, Kaladp0076s0418, Kaladp0009s0008, Kaladp0906s0004, Kaladp0066s0041, Kaladp0008s0070, Kaladp0095s0724, Kaladp0058s0621, Kaladp0011s1166, Kaladp0048s0500,
Kaladp0095s0150, Kaladp0793s0001, Kaladp0058s0212, Kaladp0043s0204, Kaladp0037s0478, Kaladp0042s0039, Kaladp0042s0111, Kaladp0095s0762, Kaladp0055s0398, Kaladp0024s0114, Kaladp0032s0303, Kaladp0055s0304, Kaladp0337s0003, Kaladp0040s0400, Kaladp0926s0008, Kaladp0082s0055, Kaladp0023s0073, Kaladp0058s0062, Kaladp0816s0001, Kaladp0048s0559, Kaladp0048s0423, Kaladp0085s0067, Kaladp0059s0051, Kaladp0048s0108, Kaladp0033s0124,
Kaladp1006s0030, Kaladp0016s0348, Kaladp0081s0051, Kaladp0868s0009, Kaladp0119s0003, Kaladp0094s0078, Kaladp0091s0107, Kaladp0067s0097, Kaladp0674s0006, Kaladp0063s0042, Kaladp0024s0850, Kaladp0007s0047, Kaladp0213s0003, Kaladp0044s0030, Kaladp0027s0004, Kaladp0092s0110, Kaladp0076s0370, Kaladp1295s0014, Kaladp0024s0005, Kaladp0068s0360, Kaladp0006s0127, Kaladp0068s0045, Kaladp0045s0265, Kaladp0038s0063, Kaladp0019s0078,
Kaladp0024s0802, Kaladp0958s0004, Kaladp0059s0190, Kaladp0016s0321, Kaladp0038s0029, Kaladp0087s0150, Kaladp0011s0605, Kaladp0065s0020, Kaladp0039s0371, Kaladp0053s0385, Kaladp0058s0016, Kaladp0037s0385, Kaladp0001s0100, Kaladp0008s0701, Kaladp0048s0590, Kaladp0095s0252, Kaladp0032s0272, Kaladp0016s0205, Kaladp0010s0196, Kaladp0080s0047, Kaladp0058s0176, Kaladp0066s0044, Kaladp0496s0011, Kaladp0040s0335, Kaladp0029s0048,
Kaladp0047s0234, Kaladp0030s0044, Kaladp0058s0284, Kaladp0071s0071, Kaladp0082s0198, Kaladp0087s0015, Kaladp0038s0056, Kaladp0008s0088, Kaladp0024s0159, Kaladp0002s0024, Kaladp0092s0023, Kaladp0036s0120, Kaladp0036s0167, Kaladp0022s0222, Kaladp0060s0315, Kaladp0058s0290, Kaladp0045s0271, Kaladp0059s0034, Kaladp0068s0259, Kaladp0047s0085, Kaladp0055s0153, Kaladp0008s0899, Kaladp0011s0187, Kaladp0095s0844, Kaladp0095s0829,
Kaladp0545s0005, Kaladp0008s0677, Kaladp0095s0659, Kaladp0047s0269, Kaladp0022s0050, Kaladp0074s0067, Kaladp0550s0039, Kaladp0037s0357, Kaladp0055s0157, Kaladp0066s0116, Kaladp0046s0198, Kaladp0060s0275, Kaladp0067s0160, Kaladp0060s0066, Kaladp0018s0126, Kaladp0022s0074, Kaladp0031s0075, Kaladp0037s0167, Kaladp0061s0017, Kaladp0095s0195, Kaladp0046s0142, Kaladp0096s0105, Kaladp0030s0047, Kaladp0024s0421, Kaladp0100s0038,
Kaladp0080s0143, Kaladp0008s0422, Kaladp0007s0053, Kaladp0060s0351, Kaladp0630s0037, Kaladp0001s0086, Kaladp0102s0088, Kaladp0081s0358, Kaladp0018s0029, Kaladp0011s1014, Kaladp1307s0001, Kaladp0024s0366, Kaladp0060s0475, Kaladp0037s0075, Kaladp0095s0197, Kaladp0060s0204, Kaladp0577s0013, Kaladp0062s0114, Kaladp0057s0049, Kaladp1077s0004, Kaladp0028s0070, Kaladp0066s0039, Kaladp0048s0186, Kaladp0095s0325, Kaladp0098s0204,
Kaladp0053s0121, Kaladp0058s0422, Kaladp1040s0001, Kaladp0039s0676, Kaladp0177s0005, Kaladp0095s0392, Kaladp0010s0055, Kaladp0172s0032, Kaladp0213s0009, Kaladp0020s0183, Kaladp0071s0036, Kaladp0015s0150, Kaladp0016s0121, Kaladp0395s0003, Kaladp0068s0288, Kaladp0053s0582, Kaladp0083s0094, Kaladp0016s0394, Kaladp0036s0142, Kaladp0114s0002, Kaladp0076s0383, Kaladp0060s0131, Kaladp0045s0318, Kaladp0103s0009, Kaladp0034s0102,
Kaladp0009s0039, Kaladp0037s0043, Kaladp0076s0029, Kaladp0048s0790, Kaladp1006s0004, Kaladp0001s0005, Kaladp0032s0143, Kaladp0055s0556, Kaladp0016s0174, Kaladp0028s0069, Kaladp0008s0078, Kaladp0096s0114, Kaladp0066s0033, Kaladp0607s0035, Kaladp0748s0039, Kaladp0003s0120, Kaladp0867s0033, Kaladp0095s0840, Kaladp0520s0005, Kaladp0024s0273, Kaladp0071s0256, Kaladp0048s0160, Kaladp0024s0102, Kaladp0087s0058, Kaladp0045s0167,
Kaladp0071s0086, Kaladp0056s0152, Kaladp0068s0210, Kaladp0039s0336, Kaladp0010s0002, Kaladp0037s0155, Kaladp0674s0128, Kaladp0095s0161, Kaladp0067s0030, Kaladp0093s0101, Kaladp0747s0008, Kaladp0098s0177, Kaladp0024s0191, Kaladp0035s0010, Kaladp0044s0012, Kaladp0058s0302, Kaladp0001s0224, Kaladp0060s0174, Kaladp0011s1361, Kaladp0055s0011, Kaladp0050s0348, Kaladp0011s0186, Kaladp0024s0281, Kaladp0878s0022, Kaladp0065s0054,
Kaladp0032s0287, Kaladp0185s0003, Kaladp0023s0049, Kaladp0001s0298, Kaladp0151s0002, Kaladp0019s0022, Kaladp0064s0153, Kaladp0011s0066, Kaladp0972s0024, Kaladp0024s0178, Kaladp0036s0026, Kaladp0050s0004, Kaladp0002s0108, Kaladp0012s0039, Kaladp0094s0003, Kaladp0550s0010, Kaladp0058s0377, Kaladp0088s0100, Kaladp0095s0391, Kaladp0095s0360, Kaladp0095s0251, Kaladp0039s0164, Kaladp0011s0648, Kaladp0032s0246, Kaladp0019s0118,
Kaladp0098s0045, Kaladp0081s0279, Kaladp0026s0023, Kaladp0048s0449, Kaladp0028s0089, Kaladp0080s0062, Kaladp0101s0061, Kaladp0099s0124, Kaladp0045s0242, Kaladp0040s0606, Kaladp0099s0132, Kaladp0081s0112, Kaladp0070s0041, Kaladp0152s0014, Kaladp0018s0212, Kaladp0099s0050, Kaladp0058s0400, Kaladp0018s0119, Kaladp1198s0007, Kaladp0011s0231, Kaladp0045s0008, Kaladp0046s0327, Kaladp0058s0415, Kaladp0101s0280, Kaladp0101s0079,
Kaladp0039s0469, Kaladp0548s0002, Kaladp0040s0325, Kaladp0476s0013, Kaladp0055s0179, Kaladp0095s0214, Kaladp0029s0073, Kaladp0057s0042, Kaladp0060s0355, Kaladp0083s0041, Kaladp0071s0087, Kaladp0048s0194, Kaladp0020s0015, Kaladp0921s0021, Kaladp0047s0146, Kaladp0008s0441, Kaladp0038s0127, Kaladp0076s0279, Kaladp0403s0001, Kaladp0022s0193, Kaladp0050s0244, Kaladp0172s0024, Kaladp0630s0051, Kaladp0003s0027, Kaladp0088s0076,
Kaladp0016s0115, Kaladp0008s0198, Kaladp1310s0012, Kaladp0047s0230, Kaladp0054s0066, Kaladp0011s0858, Kaladp0131s0028, Kaladp0053s0610, Kaladp0032s0067, Kaladp0002s0045, Kaladp0096s0063, Kaladp0048s0322, Kaladp0011s0516, Kaladp0034s0038, Kaladp0068s0098, Kaladp0024s0205, Kaladp0040s0571, Kaladp0048s0936, Kaladp0099s0052, Kaladp0003s0164, Kaladp0033s0106, Kaladp0053s0120, Kaladp0095s0076, Kaladp0033s0002, Kaladp0053s0517,
Kaladp0016s0386, Kaladp0868s0023, Kaladp0003s0021, Kaladp0083s0071, Kaladp0037s0146, Kaladp1324s0023, Kaladp0734s0005, Kaladp0082s0191, Kaladp0008s0443, Kaladp0037s0431, Kaladp0028s0086, Kaladp0011s0253, Kaladp0055s0499, Kaladp1129s0010, Kaladp0255s0010, Kaladp0278s0038, Kaladp0074s0055, Kaladp0076s0062, Kaladp0018s0159, Kaladp0037s0247, Kaladp0071s0169, Kaladp0081s0338, Kaladp0024s0985, Kaladp1304s0006, Kaladp0809s0102,
Kaladp0011s0085, Kaladp0014s0022, Kaladp0092s0232, Kaladp0630s0047, Kaladp0756s0003, Kaladp0039s0114, Kaladp0091s0171, Kaladp0040s0614, Kaladp0607s0039, Kaladp0059s0218, Kaladp0021s0106, Kaladp0029s0070, Kaladp0878s0036, Kaladp0021s0065, Kaladp0092s0010, Kaladp0011s0354, Kaladp0029s0104, Kaladp0010s0170, Kaladp0964s0001, Kaladp0048s0167, Kaladp0036s0282, Kaladp0024s0371, Kaladp0095s0178, Kaladp0034s0145, Kaladp0033s0030,
Kaladp0011s0590, Kaladp0092s0061, Kaladp0008s0657, Kaladp0550s0012, Kaladp0016s0199, Kaladp0096s0084, Kaladp0053s0089, Kaladp0055s0544, Kaladp0071s0115, Kaladp0092s0094, Kaladp0076s0360, Kaladp0018s0299, Kaladp0037s0390, Kaladp0095s0269, Kaladp0060s0214, Kaladp0071s0029, Kaladp0018s0309, Kaladp0442s0044, Kaladp0053s0515, Kaladp0040s0365, Kaladp0024s0585, Kaladp0011s1154, Kaladp0024s0943, Kaladp0011s0962, Kaladp0058s0144,
Kaladp0050s0349, Kaladp0071s0232, Kaladp0043s0163, Kaladp0069s0085, Kaladp0053s0487, Kaladp0053s0402, Kaladp0011s0959, Kaladp0076s0379, Kaladp0098s0220, Kaladp0024s0161, Kaladp0016s0299, Kaladp0079s0063, Kaladp0092s0234, Kaladp0017s0017, Kaladp0154s0003, Kaladp0048s0720, Kaladp0048s0721, Kaladp0071s0016, Kaladp0878s0023, Kaladp0037s0281, Kaladp0011s0504, Kaladp0040s0532, Kaladp0095s0405, Kaladp0096s0085, Kaladp0058s0658,
Kaladp0079s0163, Kaladp0515s0195, Kaladp0015s0037, Kaladp0079s0154, Kaladp0809s0025, Kaladp0055s0321, Kaladp0011s0645, Kaladp0043s0207, Kaladp0232s0002, Kaladp0034s0141, Kaladp0515s0203, Kaladp0001s0021, Kaladp0090s0036, Kaladp0040s0199, Kaladp0068s0353, Kaladp0039s0464, Kaladp0048s0320, Kaladp0010s0182, Kaladp0031s0161, Kaladp0056s0107, Kaladp0065s0056, Kaladp0101s0291, Kaladp0442s0016, Kaladp0060s0255, Kaladp0084s0070,
Kaladp0550s0043, Kaladp0060s0145, Kaladp0010s0220, Kaladp0076s0167, Kaladp0059s0079, Kaladp0067s0269, Kaladp0045s0312, Kaladp0091s0119, Kaladp0011s0852, Kaladp0095s0850, Kaladp0098s0003, Kaladp0096s0141, Kaladp0050s0205, Kaladp0515s0210, Kaladp0011s0169, Kaladp0766s0011, Kaladp0012s0111, Kaladp0051s0034, Kaladp0099s0074, Kaladp0024s0435, Kaladp0442s0036, Kaladp0867s0040, Kaladp0395s0032, Kaladp0018s0011, Kaladp0046s0246,
Kaladp0048s0515, Kaladp0060s0230, Kaladp1324s0033, Kaladp0022s0092, Kaladp0071s0030, Kaladp0015s0094, Kaladp0061s0118, Kaladp0002s0046, Kaladp0049s0038, Kaladp0052s0006, Kaladp0028s0100, Kaladp1201s0006, Kaladp0060s0421, Kaladp0065s0039, Kaladp0093s0108, Kaladp0095s0385, Kaladp0138s0001, Kaladp0047s0075, Kaladp0032s0283, Kaladp0073s0034, Kaladp0081s0413, Kaladp0039s0443, Kaladp0071s0076, Kaladp1203s0005, Kaladp0011s1004,
Kaladp0010s0085, Kaladp0515s0065, Kaladp0053s0091, Kaladp1000s0001, Kaladp0008s0737, Kaladp0010s0121, Kaladp0095s0208, Kaladp1144s0005, Kaladp0001s0014, Kaladp0066s0099, Kaladp0036s0264, Kaladp0020s0115, Kaladp1241s0001, Kaladp0010s0180, Kaladp0048s0081, Kaladp0003s0124, Kaladp1207s0005, Kaladp0011s0208, Kaladp0010s0192, Kaladp0095s0102, Kaladp0102s0058, Kaladp0098s0241, Kaladp0055s0343, Kaladp0050s0225, Kaladp0008s0336,
Kaladp0080s0093, Kaladp0808s0058, Kaladp0059s0272, Kaladp0085s0115, Kaladp1262s0013, Kaladp0038s0130, Kaladp0081s0077, Kaladp0070s0081, Kaladp0053s0309, Kaladp0050s0157, Kaladp0055s0245, Kaladp0060s0313, Kaladp0734s0003, Kaladp0039s0604, Kaladp0101s0016, Kaladp0080s0076, Kaladp0087s0170, Kaladp0325s0011, Kaladp0515s0118, Kaladp0050s0121, Kaladp0061s0013, Kaladp0050s0187, Kaladp0085s0025, Kaladp0011s0793, Kaladp0978s0001,
Kaladp0038s0048, Kaladp0037s0363, Kaladp0058s0605, Kaladp0068s0101, Kaladp0005s0072, Kaladp0008s0754, Kaladp0048s0622, Kaladp1314s0019, Kaladp0036s0190, Kaladp0630s0080, Kaladp0029s0099, Kaladp1303s0003, Kaladp0060s0350, Kaladp0101s0096, Kaladp0071s0147, Kaladp0055s0295, Kaladp0064s0020, Kaladp0042s0056, Kaladp0025s0011, Kaladp0011s0445, Kaladp0101s0017, Kaladp0045s0282, Kaladp0566s0003, Kaladp1203s0002, Kaladp0095s0757,
Kaladp1238s0001, Kaladp0101s0252, Kaladp0046s0157, Kaladp0059s0344, Kaladp0092s0205, Kaladp0016s0239, Kaladp0001s0196, Kaladp0008s0786, Kaladp0036s0281, Kaladp0003s0035, Kaladp0037s0196, Kaladp0045s0121, Kaladp0060s0292, Kaladp0011s1040, Kaladp0050s0324, Kaladp0048s0041, Kaladp0026s0130, Kaladp0092s0101, Kaladp0050s0230, Kaladp1324s0016, Kaladp0015s0056, Kaladp0033s0192, Kaladp0089s0042, Kaladp0094s0088, Kaladp0079s0148,
Kaladp0839s0005, Kaladp1129s0048, Kaladp1129s0043, Kaladp0045s0042, Kaladp0039s0669, Kaladp0036s0284, Kaladp0058s0097, Kaladp0050s0250, Kaladp0045s0453, Kaladp0075s0056, Kaladp0076s0134, Kaladp0046s0021, Kaladp0058s0166, Kaladp0032s0276, Kaladp0297s0001, Kaladp0403s0002, Kaladp0024s0988, Kaladp0093s0071, Kaladp0018s0228, Kaladp0024s0513, Kaladp0079s0052, Kaladp0055s0438, Kaladp0032s0366, Kaladp0008s0342, Kaladp0016s0141,
Kaladp0489s0004, Kaladp0998s0002, Kaladp0018s0080, Kaladp0039s0331, Kaladp0018s0239, Kaladp1295s0004, Kaladp0060s0356, Kaladp0022s0131, Kaladp0024s0193, Kaladp0033s0066, Kaladp0024s0211, Kaladp0058s0260, Kaladp0032s0294, Kaladp0074s0077, Kaladp0036s0039, Kaladp0047s0060, Kaladp0038s0066, Kaladp0055s0437, Kaladp0039s0593, Kaladp0037s0208, Kaladp0914s0003, Kaladp0674s0086, Kaladp0008s0191, Kaladp0033s0242, Kaladp0076s0415,
Kaladp0040s0248, Kaladp0024s0288, Kaladp0029s0029, Kaladp0059s0222, Kaladp0064s0166, Kaladp0017s0018, Kaladp0878s0018, Kaladp0840s0014, Kaladp0096s0142, Kaladp0010s0024, Kaladp0011s0659, Kaladp0011s1294, Kaladp0041s0016, Kaladp0011s0644, Kaladp0071s0184, Kaladp0255s0005, Kaladp0040s0084, Kaladp0011s1114, Kaladp0056s0129, Kaladp0048s0144, Kaladp0488s0022, Kaladp0058s0351, Kaladp0024s0018, Kaladp0095s0491, Kaladp0048s0237,
Kaladp1221s0007, Kaladp0777s0001, Kaladp0058s0085, Kaladp0055s0458, Kaladp0058s0405, Kaladp0002s0038, Kaladp0016s0362, Kaladp0208s0009, Kaladp0094s0137, Kaladp0011s0723, Kaladp0029s0032, Kaladp0033s0008, Kaladp0015s0116, Kaladp0003s0089, Kaladp1316s0002, Kaladp0032s0372, Kaladp0026s0068, Kaladp0030s0056, Kaladp0011s0267, Kaladp0062s0044, Kaladp0630s0040, Kaladp0254s0011, Kaladp0008s0902, Kaladp0008s0734, Kaladp0011s0868,
Kaladp0098s0198, Kaladp0045s0033, Kaladp0043s0189, Kaladp0039s0702, Kaladp0674s0162, Kaladp0010s0166, Kaladp0020s0073, Kaladp0080s0131, Kaladp0068s0356, Kaladp0418s0013, Kaladp0018s0069, Kaladp0040s0751, Kaladp0058s0289, Kaladp1222s0018, Kaladp0058s0585, Kaladp0079s0093, Kaladp0075s0042, Kaladp0098s0054, Kaladp0091s0076, Kaladp0095s0018, Kaladp0008s0199, Kaladp0076s0056, Kaladp0011s1181, Kaladp0031s0102, Kaladp0003s0014,
Kaladp0071s0024, Kaladp0045s0286, Kaladp0008s0638, Kaladp0070s0185, Kaladp0059s0312, Kaladp0061s0080, Kaladp0058s0044, Kaladp0033s0029, Kaladp0498s0003, Kaladp0075s0022, Kaladp0008s0093, Kaladp0045s0214, Kaladp0060s0400, Kaladp0060s0178, Kaladp0101s0261, Kaladp0047s0043, Kaladp0005s0068, Kaladp0063s0018, Kaladp0043s0033, Kaladp0024s0463, Kaladp0010s0228, Kaladp0040s0710, Kaladp0587s0003, Kaladp0045s0129, Kaladp0037s0105,
Kaladp0381s0001, Kaladp0036s0060, Kaladp0095s0024, Kaladp0038s0083, Kaladp0056s0103, Kaladp0048s0087, Kaladp0060s0291, Kaladp0011s0810, Kaladp0068s0149, Kaladp0053s0087, Kaladp0018s0091, Kaladp0008s0545, Kaladp0058s0277, Kaladp1249s0001, Kaladp0693s0005, Kaladp0060s0129, Kaladp0018s0313, Kaladp0640s0004, Kaladp0021s0048, Kaladp0034s0066, Kaladp0071s0168, Kaladp0032s0066, Kaladp0674s0079, Kaladp0056s0038, Kaladp0068s0154,
Kaladp0034s0213, Kaladp0055s0147, Kaladp0043s0194, Kaladp0039s0241, Kaladp0024s0182, Kaladp0095s0191, Kaladp0056s0127, Kaladp0018s0267, Kaladp0090s0045, Kaladp0024s0718, Kaladp0538s0016, Kaladp1129s0037, Kaladp0048s0896, Kaladp0058s0107, Kaladp0010s0202, Kaladp0061s0098, Kaladp0011s0987, Kaladp0102s0116, Kaladp0036s0302, Kaladp0053s0348, Kaladp0101s0198, Kaladp0058s0286, Kaladp0065s0011, Kaladp0039s0662, Kaladp0032s0229,
Kaladp0039s0246, Kaladp0032s0422, Kaladp1192s0004, Kaladp0011s1239, Kaladp0008s0854, Kaladp0152s0011, Kaladp0103s0032, Kaladp0043s0143, Kaladp0042s0325, Kaladp0055s0505, Kaladp0082s0056, Kaladp0030s0080, Kaladp0008s0478, Kaladp0001s0035, Kaladp0066s0005, Kaladp0085s0127, Kaladp0053s0453, Kaladp0108s0013, Kaladp0086s0025, Kaladp0098s0075, Kaladp0351s0027, Kaladp0068s0053, Kaladp0011s1071, Kaladp1016s0016, Kaladp0059s0104,
Kaladp0039s0188, Kaladp0779s0009, Kaladp0081s0063, Kaladp0090s0032, Kaladp0824s0020, Kaladp0131s0024, Kaladp0032s0268, Kaladp0068s0070, Kaladp0016s0137, Kaladp0010s0110, Kaladp0048s0063, Kaladp0024s0319, Kaladp0021s0112, Kaladp0972s0006, Kaladp0046s0341, Kaladp0039s0184, Kaladp0076s0048, Kaladp0055s0079, Kaladp0050s0053, Kaladp0033s0282, Kaladp0092s0204, Kaladp0008s0587, Kaladp1000s0002, Kaladp0029s0047, Kaladp0098s0171,
Kaladp0008s0810, Kaladp0064s0118, Kaladp0055s0042, Kaladp0011s1036, Kaladp0061s0069, Kaladp0101s0021, Kaladp0090s0013, Kaladp0076s0055, Kaladp0101s0268, Kaladp0024s0324, Kaladp0039s0125, Kaladp0032s0136, Kaladp0074s0053, Kaladp0081s0395, Kaladp1314s0016, Kaladp0733s0001, Kaladp0010s0179, Kaladp0168s0013, Kaladp0024s0187, Kaladp0080s0125, Kaladp0878s0043, Kaladp0068s0026, Kaladp0034s0075, Kaladp0039s0658, Kaladp0277s0001,
Kaladp0024s0929, Kaladp0028s0072, Kaladp1319s0010, Kaladp0100s0036, Kaladp0010s0026, Kaladp0081s0314, Kaladp0045s0025, Kaladp0011s0559, Kaladp0045s0471, Kaladp0055s0239, Kaladp0577s0001, Kaladp0011s1146, Kaladp0067s0183, Kaladp0055s0390, Kaladp0092s0024, Kaladp0040s0715, Kaladp0014s0031, Kaladp0666s0005, Kaladp0442s0046, Kaladp0087s0147, Kaladp1156s0006, Kaladp0036s0014, Kaladp0058s0218, Kaladp0033s0047, Kaladp0018s0104,
Kaladp0011s1105, Kaladp0029s0089
